Tetrahydrofolate interconversion in Candidatus Scalindua japonica

Class: One-carbon metabolism. Proteins placed by automatic annotation (unreviewed entries).

Member: glycine hydroxymethyltransferase (EC 2.1.2.1). Genes: glyA (SCALIN_C31_0019, A0A286U2M1)
  (6R)-5,10-methylene-5,6,7,8-tetrahydrofolate + glycine + H2O = (6S)-5,6,7,8-tetrahydrofolate + L-serine [RHEA:15481]
Member: methylenetetrahydrofolate reductase (NADH) (EC 1.5.1.54); methylenetetrahydrofolate reductase [NAD(P)H] (EC 1.5.1.20). Genes: SCALIN_C13_0164 (A0A286TXL8)
  (6S)-5-methyl-5,6,7,8-tetrahydrofolate + NAD(+) = (6R)-5,10-methylene-5,6,7,8-tetrahydrofolate + NADH + H(+) [RHEA:19821]
Member: formate--tetrahydrofolate ligase (EC 6.3.4.3). Genes: fhs-2 (SCALIN_C17_0057, A0A286TYS7)
  (6S)-5,6,7,8-tetrahydrofolate + formate + ATP = (6R)-10-formyltetrahydrofolate + ADP + phosphate [RHEA:20221]
Member: methylenetetrahydrofolate dehydrogenase (NADP(+)) (EC 1.5.1.5); methenyltetrahydrofolate cyclohydrolase (EC 3.5.4.9). Genes: folD (SCALIN_C38_0042, A0A286U3G9)
  (6R)-5,10-methylene-5,6,7,8-tetrahydrofolate + NADP(+) = (6R)-5,10-methenyltetrahydrofolate + NADPH [RHEA:22812]
  (6R)-5,10-methenyltetrahydrofolate + H2O = (6R)-10-formyltetrahydrofolate + H(+) [RHEA:23700]
